MapMan bin: Cell cycle organisation > cell cycle control > cyclin-dependent regulation > cyclin-dependent protein kinase complex > catalytic component CDKB
Species: Glycine max
Database: MapMan bin assignment (PLAZA 5.0)
Identifier: 13.1.1.2.2
Parent bin: Cell cycle organisation > cell cycle control > cyclin-dependent regulation > cyclin-dependent protein kinase complex

Genes assigned to this bin (4):
LOC100795734 LOC100799839 LOC100805119 LOC547738
